A KEGG organism pathway
Organism: Tupaia chinensis (Chinese tree shrew) (Eukaryotes > Animals > Mammals > Scandentia)
Genes are placed on KEGG's reference pathway by orthology. The organism may not use every step.

[Reactions]
- 2-Aminoethylphosphonate => CMP-2-aminoethylphosphonate. CTP + 2-Aminoethylphosphonate <=> Diphosphate + CMP-2-aminoethylphosphonate (R04247, EC 2.7.7.14). Catalysed by ethanolamine-phosphate cytidylyltransferase: PCYT2 (102487634).
- CMP-2-aminoethylphosphonate => Diacylglyceryl-2-aminoethylphosphonate. CMP-2-aminoethylphosphonate + 1,2-Diacyl-sn-glycerol <=> CMP + Diacylglyceryl-2-aminoethylphosphonate (R04920, EC 2.7.8.1). Catalysed by ethanolaminephosphotransferase: SELENOI (102471522); choline/ethanolamine phosphotransferase: CEPT1 (102499314).
- N-Trimethyl-2-aminoethylphosphonate => CMP-N-trimethyl-2-aminoethylphosphonate. CTP + N-Trimethyl-2-aminoethylphosphonate <=> Diphosphate + CMP-N-trimethyl-2-aminoethylphosphonate (R02590, EC 2.7.7.15). Catalysed by choline-phosphate cytidylyltransferase: PCYT1A (102479349), PCYT1B (102483565).
- CMP-N-trimethyl-2-aminoethylphosphonate => Diacylglyceryl-N-trimethyl-2-aminoethylphosphonate. CMP-N-trimethyl-2-aminoethylphosphonate + 1,2-Diacyl-sn-glycerol <=> CMP + Diacylglyceryl-N-trimethyl-2-aminoethylphosphonate (R04922, EC 2.7.8.2). Catalysed by diacylglycerol cholinephosphotransferase: CHPT1 (102485648); choline/ethanolamine phosphotransferase: CEPT1.

The pathway described above: Phosphonate and phosphinate metabolism - Tupaia chinensis (Chinese tree shrew)
KEGG pathway tup00440
Class: Metabolism > Metabolism of other amino acids
